One subsystem of AGORA2 Streptococcus mitis ATCC 6249, a genome-scale metabolic model of Streptococcus mitis ATCC 6249, version 2.01: 10 reactions and 9 genes.

1. acetyl-CoA C-acyltransferase (butanoyl-CoA) (r), EC 2.3.1.16
   Acetyl-CoA + Butanoyl-CoA <=> 3-Oxohexanoyl-CoA + CoA  (cytosol)
   Genes: HMPREF8571_RS02880 or (HMPREF8571_RS02880 or WP_000656064.1)

2. acetyl-CoA C-acyltransferase (hexanoyl-CoA) (r), EC 2.3.1.16
   Acetyl-CoA + Hexanoyl-CoA (n-C6:0CoA) <=> 3-Oxooctanoyl-CoA + CoA  (cytosol)
   Genes: HMPREF8571_RS02880

3. acetyl-CoA C-acyltransferase (octanoyl-CoA) (r), EC 2.3.1.16
   Acetyl-CoA + Octanoyl-CoA (n-C8:0CoA) <=> 3-Oxodecanoyl-CoA + CoA  (cytosol)
   Genes: HMPREF8571_RS02880

4. acetyl-CoA C-acyltransferase (decanoyl-CoA) (r), EC 2.3.1.16
   Acetyl-CoA + Decanoyl-CoA (n-C10:0CoA) <=> 3-Oxododecanoyl-CoA + CoA  (cytosol)
   Genes: HMPREF8571_RS02880

5. acetyl-CoA C-acyltransferase (dodecanoyl-CoA) (r), EC 2.3.1.16
   Acetyl-CoA + Dodecanoyl-CoA (n-C12:0CoA) <=> 3-Oxotetradecanoyl-CoA + CoA  (cytosol)
   Genes: HMPREF8571_RS02880

6. acetyl-CoA C-acyltransferase (tetradecanoyl-CoA) (r), EC 2.3.1.16
   Acetyl-CoA + Tetradecanoyl-CoA (n-C14:0CoA) <=> 3-oxopalmitoyl-CoA(4-) + CoA  (cytosol)
   Genes: HMPREF8571_RS02880

7. O-Acylcarnitine acylhydrolase
   H2O + O-Acylcarnitine <=> R total + L-Carnitine + H+  (cytosol)
   Genes: HMPREF8571_RS06680

8. Acetyl Coenzyme A Acp Transacylase, EC 2.3.1.38
   acyl carrier protein + Acetyl-CoA <=> Acetyl-ACP + CoA  (cytosol)
   Genes: HMPREF8571_RS04410 and HMPREF8571_RS04435

9. (S)-3-Hydroxybutanoyl-CoA:NADP+ oxidoreductase
   3-Hydroxybutanoyl-CoA + NADP+ <=> Acetoacetyl-CoA + 2 H+ + NADPH  (cytosol)
   Genes: HMPREF8571_RS02875 or WP_025168421.1

10. Palmitoyl-CoA:retinol O-acyltransferase
   O2 + Palmitoyl-CoA (n-C16:0CoA) + All-trans-Retinol => Retinyl Palmitate + CoA + H2O  (cytosol)
   Genes: HMPREF8571_RS07455 or WP_000451565.1

Subsystem: Fatty acid oxidation